L-serine biosynthesis in Mycolicibacterium rhodesiae

Class: Amino-acid biosynthesis. Proteins placed by automatic annotation (unreviewed entries).

Sub-pathway: L-serine from 3-phospho-D-glycerate
Step 1 of 3: phosphoglycerate dehydrogenase (EC 1.1.1.95); 2-oxoglutarate reductase (EC 1.1.1.399). Genes: BST42_01235 (A0A1X0J4Q6)
  (2R)-3-phosphoglycerate + NAD(+) = 3-phosphooxypyruvate + NADH + H(+) [RHEA:12641]
  (R)-2-hydroxyglutarate + NAD(+) = 2-oxoglutarate + NADH + H(+) [RHEA:49612]
Step 2 of 3: phosphoserine transaminase (EC 2.6.1.52). Genes: serC (BST42_10465, A0A1X0IYA2)
  O-phospho-L-serine + 2-oxoglutarate = 3-phosphooxypyruvate + L-glutamate [RHEA:14329]
  4-(phosphooxy)-L-threonine + 2-oxoglutarate = (R)-3-hydroxy-2-oxo-4-phosphooxybutanoate + L-glutamate [RHEA:16573]
Step 3 of 3: phosphoserine phosphatase (EC 3.1.3.3). Genes: BST42_00900 (A0A1X0J4J9)
  O-phospho-D-serine + H2O = D-serine + phosphate [RHEA:24873]
  O-phospho-L-serine + H2O = L-serine + phosphate [RHEA:21208]
